One subsystem of Gut microbiome atlas model msp_0165, a genome-scale metabolic model of unclassified Lachnospiraceae (metagenomic species pangenome msp_0165): 8 reactions.
The model file names no subsystems; reactions are grouped by the subsystem or pathway that their identifiers have in BiGG, VMH, KEGG or MetaCyc, so a group may be only a fragment of its pathway.

reaction | equation | compartment | EC | gene rule | PMID
L-Leucine:2-oxoglutarate aminotransferase | 2-Oxoglutarate + L-Leucine ⇌ L-Glutamate + 4MOP | cytosol | 2.6.1.42, 2.6.1.6, 2.6.1.67 | - | -
L-Valine:2-oxoglutarate aminotransferase | 2-Oxoglutarate + L-Valine ⇌ L-Glutamate + 3-Methyl-2-oxobutanoate | cytosol | 2.6.1.42, 2.6.1.6 | - | -
L-Isoleucine:2-oxoglutarate aminotransferase | 2-Oxoglutarate + L-Isoleucine ⇌ L-Glutamate + 3MOP | cytosol | 2.6.1.42 | - | -
L-3-Amino-isobutanoate:2-oxoglutarate aminotransferase | 2-Oxoglutarate + L-3-Amino-isobutyrate ⇌ L-Glutamate + 3-Oxo-2-methylpropanoate | cytosol | 2.6.1.22 | - | -
(S)-Methylmalonate semialdehyde:NAD+ oxidoreductase | H2O + NAD + 3-Oxo-2-methylpropanoate → NADH + 2 H+ + Methylmalonate | cytosol | 1.2.1.3 | - | -
L-Alanine:3-oxopropanoate aminotransferase | L-Alanine + 3-Oxo-2-methylpropanoate ⇌ Pyruvate + L-3-Amino-isobutyrate | cytosol | 2.6.1.18 | - | -
Propanoyl-CoA:carbon-dioxide ligase (ADP-forming) | ATP + Propionyl-CoA + H2CO3 → ADP + Phosphate + H+ + D-methylmalonyl-CoA | cytosol | 6.4.1.3 | - | -
3-Methylbutanoyl-CoA:(acceptor) 2,3-oxidoreductase | FADH2 + Dimethylacryloyl-CoA → FAD + Isovaleryl-CoA | cytosol | 1.3.99.3, 1.3.99.10 | - | -

Subsystem: Valine, leucine and isoleucine degradation